5-methoxycarbonylmethyl-2-thiouridine-tRNA biosynthesis in Entamoeba dispar SAW760

Class: tRNA modification. Proteins placed by automatic annotation (unreviewed entries).

Member: tRNA carboxymethyluridine synthase (EC 2.3.1.311). Genes: EDI_113230 (B0E5X0)
  uridine(34) in tRNA + acetyl-CoA + S-adenosyl-L-methionine + H2O = 5-(carboxymethyl)uridine(34) in tRNA + 5'-deoxyadenosine + L-methionine + CoA + 2 H(+) [RHEA:61020]
Other members. Genes: EDI_107190 (B0EEA0), EDI_085600 (B0EF10), EDI_009690 (B0EG79)
